L-proline degradation into L-glutamate in Streptomyces spectabilis

Class: Amino-acid degradation. Proteins placed by automatic annotation (unreviewed entries).

Sub-pathway: L-glutamate from L-proline
Step 1 of 2: proline dehydrogenase (EC 1.5.5.2). Genes: FHS40_003387 (A0A7W8AW39)
  L-proline + a quinone = (S)-1-pyrroline-5-carboxylate + a quinol + H(+) [RHEA:23784]
Step 2 of 2: L-glutamate gamma-semialdehyde dehydrogenase (EC 1.2.1.88). Genes: FHS40_003386 (A0A5P2XBG1)
  L-glutamate 5-semialdehyde + NAD(+) + H2O = L-glutamate + NADH + 2 H(+) [RHEA:30235]
